RNA biosynthesis > RNA polymerase III-dependent transcription > regulatory protein (MAF1)
Vanilla planifolia, MapMan bin assignment (PLAZA 5.0)

Identifier: 15.4.7
Parent bin: RNA biosynthesis > RNA polymerase III-dependent transcription

Genes assigned to this bin (1):
- HPP92_015449
